Glycerol degradation via glycerol kinase pathway in Kribbella jejuensis

Class: Polyol metabolism. Proteins placed by automatic annotation (unreviewed entries).

Sub-pathway: sn-glycerol 3-phosphate from glycerol
Step 1 of 1: glycerol kinase (EC 2.7.1.30). Genes: glpK (FB475_5939, A0A542DT66), glpK (FB475_5941, A0A542DTE0)
  glycerol + ATP = sn-glycerol 3-phosphate + ADP + H(+) [RHEA:21644]
